Tetrahydrofolate interconversion in Mycobacterium numidiamassiliense

Class: One-carbon metabolism. Proteins placed by automatic annotation (unreviewed entries).

Member: glycine hydroxymethyltransferase (EC 2.1.2.1). Genes: glyA (MNAB215_3424, A0A2U3PBT9)
  (6R)-5,10-methylene-5,6,7,8-tetrahydrofolate + glycine + H2O = (6S)-5,6,7,8-tetrahydrofolate + L-serine [RHEA:15481]
Other members. Genes: MNAB215_1328 (A0A2U3P5W3)
